Transport in Schaalia turicensis
Subsystem of 131111.13 (emmamglass/PATHGENN), a genome-scale metabolic model of Schaalia turicensis. It holds 44 reactions.
The model file names no subsystems; reactions are grouped by the subsystem or pathway that their identifiers have in BiGG, VMH, KEGG or MetaCyc, so a group may be only a fragment of its pathway.

1. Nonpolar-Amino-Acid-Transporting Atpase (rxn05165_c), EC 3.6.3.22
   L-Proline [extracellular] + H2O [extracellular] + ATP [cytosol] -> ADP [cytosol] + Phosphate [cytosol] + H+ [cytosol] + L-Proline [cytosol]

2. Nicotinamide Transport (rxn10867_c)
   Nicotinamide [extracellular] <-> Nicotinamide [cytosol]

3. Sulfite Reductase (methylmenaquinone) (rxn13746_c)
   Sulfite [extracellular] + 3 methymenaquinol 7 [extracellular] <-> 3 methylmenaquinone 7 [cytosol] + 3 H2O [cytosol] + H2S [cytosol]

4. Tetrathionate Reductase (rxn13752_c)
   Tetrathionate [extracellular] + methymenaquinol 7 [extracellular] <-> 2 H2S2O3 [cytosol] + methylmenaquinone 7 [cytosol]

5. Trithionate Reductase (rxn30531_c)
   Trithionate [extracellular] + Menaquinol 8 [extracellular] <-> Sulfite [cytosol] + H2S2O3 [cytosol] + Menaquinone 8 [cytosol]

6. sulfate transport exchange via proton symport (rxn10604_c)
   H+ [extracellular] + Sulfite [extracellular] <-> H+ [cytosol] + Sulfite [cytosol]

7. Light_rxn_1 (rxn31584_c)
   2 NADPH [cytosol] + O2 [cytosol] + 14 H+ [cytosol] -> 12 H+ [extracellular] + 2 H2O [extracellular] + 2 NADP [cytosol]

8. Light_rxn_2 (rxn31585_c)
   3 Phosphate [extracellular] + 3 ADP [cytosol] + 14 H+ [extracellular] <-> 3 H2O [cytosol] + 3 ATP [cytosol] + 11 H+ [cytosol]

9. Low-affinity glucose transporter HXT1 (rxn12996_c)
   D-Fructose [extracellular] <-> D-Fructose [cytosol]

10. Pantothenate transport via diffusion (extracellular to periplasm) (rxn09166_c)
   PAN [extracellular] <-> PAN [cytosol]

11. Folate Transport (Plasma Membrane) (rxn29888_c)
   Folate [extracellular] <-> Folate [cytosol]

12. Cotransport of L-phenylalanine and H+ (rxn40745_c)
   2 L-Phenylalanine [extracellular] + 2 H+ [extracellular] <-> 2 L-Phenylalanine [cytosol] + 2 H+ [cytosol]

13. Nitrite reductase (Menaquinol-8) (rxn30503_c)
   3 Menaquinol 8 [extracellular] + H+ [extracellular] + Nitrite [extracellular] -> 3 Menaquinone 8 [cytosol] + 2 H2O [cytosol] + NH3 [cytosol]

14. Nonpolar-Amino-Acid-Transporting Atpase (rxn05168_c), EC 3.6.3.22
   L-Valine [extracellular] + H2O [extracellular] + ATP [cytosol] -> ADP [cytosol] + Phosphate [cytosol] + H+ [cytosol] + L-Valine [cytosol]

15. TRANS-RXN-227.cm (rxn29082_c)
   Citrulline [extracellular] <-> Citrulline [cytosol]

16. Cotransport of L-cysteine and H+ (rxn47074_c)
   2 L-Cysteine [extracellular] + 2 H+ [extracellular] <-> 2 H+ [cytosol] + 2 L-Cysteine [cytosol]

17. Fructose transport via PEP:Pyr PTS (f6p generating) (rxn10175_c)
   Phosphoenolpyruvate [cytosol] + D-Fructose [extracellular] -> Pyruvate [cytosol] + D-fructose-6-phosphate [cytosol]

18. Oxaloacetate Decarboxylase (na pump) (rxn30509_c)
   Oxaloacetate [extracellular] + H+ [extracellular] + 2 Na+ [extracellular] <-> CO2 [cytosol] + Pyruvate [cytosol] + 2 Na+ [cytosol]

19. Thiamine Transport Via Abc System (rxn05177_c), EC 7.6.2.p
   Thiamin [extracellular] + H2O [extracellular] + ATP [cytosol] -> ADP [cytosol] + Phosphate [cytosol] + H+ [cytosol] + Thiamin [cytosol]

20. Mg2+-Importing Atpase (rxn08924_c), EC 3.6.3.2, 7.2.2.m
   H2O [extracellular] + ATP [cytosol] + Mg [extracellular] -> ADP [cytosol] + Phosphate [cytosol] + H+ [cytosol] + Mg [cytosol]

21. Rxnbwi-115367.Ce (rxn05166_c)
   Co2+ [extracellular] + H2O [extracellular] + ATP [cytosol] <-> ADP [cytosol] + Phosphate [cytosol] + H+ [cytosol] + Co2+ [cytosol]

22. Chloride/Proton Antiport (rxn08233_c)
   2 Cl- [extracellular] + H+ [extracellular] <-> H+ [cytosol] + 2 Cl- [cytosol]

23. Biotin ABC transporter (rxn05223_c)
   BIOT [extracellular] + H2O [extracellular] + ATP [cytosol] -> ADP [cytosol] + Phosphate [cytosol] + H+ [cytosol] + BIOT [cytosol]

24. Monosaccharide-Transporting Atpase (rxn05549_c), EC 3.6.3.17
   Thyminose [extracellular] + H2O [extracellular] + ATP [cytosol] -> ADP [cytosol] + Phosphate [cytosol] + H+ [cytosol] + Thyminose [cytosol]

25. Riboflavin permease (rxn05224_c)
   Riboflavin [extracellular] <-> Riboflavin [cytosol]

26. Nonpolar-Amino-Acid-Transporting Atpase (rxn18585_c), EC 3.6.3.22
   H2O [extracellular] + ATP [cytosol] + L-Tryptophan [extracellular] -> ADP [cytosol] + Phosphate [cytosol] + L-Tryptophan [cytosol] + H+ [cytosol]

27. Cotransport of L-leucine and H+ (rxn46214_c)
   2 H+ [extracellular] + 2 L-Leucine [extracellular] <-> 2 H+ [cytosol] + 2 L-Leucine [cytosol]

28. calcium efflux  via ABC system (rxn05513_c), EC 3.6.3.-, 3.6.3.8, 7.2.2.h
   H2O [extracellular] + ATP [cytosol] + Ca2+ [extracellular] <-> ADP [cytosol] + Phosphate [cytosol] + Ca2+ [cytosol] + H+ [cytosol]

29. Vitamin B6 Transport (Plasma Membrane) (rxn13097_c)
   Pyridoxol [extracellular] <-> Pyridoxol [cytosol]

30. Abc-Type Manganese Permease Complex (rxn05149_c), EC 3.6.3.35, 3.A.1.15.-, 7.2.2.c
   Mn2+ [extracellular] + H2O [extracellular] + ATP [cytosol] <-> Mn2+ [cytosol] + ADP [cytosol] + Phosphate [cytosol] + H+ [cytosol]

31. cytidine transport via diffusion (extracellular to periplasm) (rxn08290_c)
   Cytidine [extracellular] <-> Cytidine [cytosol]

32. JM_Cre_733 (rxn34088_c)
   Oxaloacetate [extracellular] + H+ [extracellular] + Citrate [extracellular] <-> Oxaloacetate [cytosol] + H+ [cytosol] + Citrate [cytosol]

33. ATP phosphohydrolase (polar-amino-acid-importing) (rxn18579_c), EC 3.6.3.21
   H2O [extracellular] + ATP [cytosol] + L-Tyrosine [extracellular] -> ADP [cytosol] + Phosphate [cytosol] + H+ [cytosol] + L-Tyrosine [cytosol]

34. Cotransport of L-methionine and H+ (rxn47471_c)
   2 L-Methionine [extracellular] + 2 H+ [extracellular] <-> 2 L-Methionine [cytosol] + 2 H+ [cytosol]

35. Cotransport of L-glycine and H+ (rxn42058_c)
   2 Glycine [extracellular] + 2 H+ [extracellular] <-> 2 Glycine [cytosol] + 2 H+ [cytosol]

36. L-Lysine Transport Out Via Proton Antiport Reversible (rxn05305_c)
   L-Lysine [extracellular] + H+ [extracellular] <-> L-Lysine [cytosol] + H+ [cytosol]

37. Trans-Rxnbwi-115637.Ce.Maizeexp.Asn_Asn (rxn05508_c)
   H+ [extracellular] + L-Asparagine [extracellular] <-> H+ [cytosol] + L-Asparagine [cytosol]

38. L-Isoleucine Transport In Via Sodium Symport (rxn05241_c)
   L-Isoleucine [extracellular] + Na+ [extracellular] <-> L-Isoleucine [cytosol] + Na+ [cytosol]

39. Cotransport of L-histidine and H+ (rxn44825_c)
   2 H+ [extracellular] + 2 L-Histidine [extracellular] <-> 2 H+ [cytosol] + 2 L-Histidine [cytosol]

40. Trans-Rxnbwi-115637.Ce.Maizeexp.Thr_Thr (rxn05300_c)
   H+ [extracellular] + L-Threonine [extracellular] <-> H+ [cytosol] + L-Threonine [cytosol]

41. Cotransport of L-serine and H+ (rxn42988_c)
   2 L-Serine [extracellular] + 2 H+ [extracellular] <-> 2 L-Serine [cytosol] + 2 H+ [cytosol]

42. sodium independent glutamine/arginine exchange (rxn27379_c)
   L-Arginine [extracellular] + L-Glutamine [extracellular] <-> L-Arginine [cytosol] + L-Glutamine [cytosol]

43. aspartate-glutamate peroxisomal shuttle (rxn09865_c)
   L-Glutamate [extracellular] + L-Aspartate [extracellular] <-> L-Glutamate [cytosol] + L-Aspartate [cytosol]

44. Cotransport of L-alanine and H+ (rxn47859_c)
   2 L-Alanine [extracellular] + 2 H+ [extracellular] <-> 2 L-Alanine [cytosol] + 2 H+ [cytosol]